LPS lipid A biosynthesis in Psychrobacillus soli

Class: Bacterial outer membrane biogenesis. Proteins placed by automatic annotation (unreviewed entries).

Member: UDP-N-acetylglucosamine diphosphorylase (EC 2.7.7.23); glucosamine-1-phosphate N-acetyltransferase (EC 2.3.1.157). Genes: glmU (FG383_20380, A0A544SHE7)
  N-acetyl-alpha-D-glucosamine 1-phosphate + UTP + H(+) = UDP-N-acetyl-alpha-D-glucosamine + diphosphate [RHEA:13509]
  alpha-D-glucosamine 1-phosphate + acetyl-CoA = N-acetyl-alpha-D-glucosamine 1-phosphate + CoA + H(+) [RHEA:13725]
